# Secondary bile acid biosynthesis - Mycobacterium basiliense
KEGG pathway mbai00121
Organism: Mycobacterium basiliense (Prokaryotes > Bacteria > Actinomycetota > Mycobacterium)
The steps and any description are KEGG's general ones. This genome's genes are matched to them by orthology.
Class: Metabolism > Lipid metabolism

The secondary bile acids are derived from the primary bile acids by the enzymatic action of intestinal bacteria through the process of deconjugation and dehydroxylation. The secondary bile acids in humans include deoxycholic acid and lithocholic acid, formed from the 7alpha-dehydroxylation of cholic acid and chenodeoxycholic acid, respectively.

Genes
* hdhA_1 (MB901379_04011): 7-alpha-hydroxysteroid dehydrogenase [K00076; EC 1.1.1.159]
* lcfB_9 (MB901379_03460): Long-chain-fatty-acid--CoA ligase [K15868; EC 6.2.1.7]
